Cell wall organisation > cellulose > cellulose modification
Sequoiadendron giganteum, MapMan bin assignment (PLAZA 5.0)

Identifier: 21.1.3
Parent bin: Cell wall organisation > cellulose
Child terms with annotated genes: Cell wall organisation > cellulose > cellulose modification > class-B endo-1,4-beta-glucanase (5); Cell wall organisation > cellulose > cellulose modification > class-C endo-1,4-beta-glucanase (6)

Cell wall organisation > cellulose > cellulose modification > class-B endo-1,4-beta-glucanase (5):
SEGI_32197, SEGI_03253, SEGI_36292, SEGI_36903, SEGI_13300

Cell wall organisation > cellulose > cellulose modification > class-C endo-1,4-beta-glucanase (6):
SEGI_34021, SEGI_06671, SEGI_40706, SEGI_26666, SEGI_37975, SEGI_06698
